Bacteriochlorophyll biosynthesis in Rhizobium rosettiformans

Class: Porphyrin-containing compound metabolism. Proteins placed by automatic annotation (unreviewed entries).

Member: magnesium chelatase (EC 6.6.1.1). Genes: HNR26_001342 (A0A7W8HNQ4)
  protoporphyrin IX + Mg(2+) + ATP + H2O = Mg-protoporphyrin IX + ADP + phosphate + 3 H(+) [RHEA:13961]
Other members. Genes: HNR26_001355 (A0A7W8HND0), HNR26_001354 (A0A7W8HQB3)
